Organism: Humulus lupulus var. lupulus

Inferred computationally, by protein orthology, from the curated rice pathway; names of forms and residue numbers follow that pathway's proteins.

Steps, following the curated links (steps without a link are placed after those that make their inputs):

Step 1: Conversion of InsP3 into InsP4
I(3,4,6)P3 + ATP -> I(3,4,5,6)P4 + ADP
Takes place in: cytosol
Enzyme or catalyst: ITPK, inositol-1,3,4-trisphosphate 5-kinase activity (EC 2.7.1.159)
Where:
  I(3,4,6)P3 = 1D-myo-inositol 3,4,6-trisphosphate
  I(3,4,5,6)P4 = 1D-myo-inositol 3,4,5,6-tetrakisphosphate(8-)
  ITPK = any of Homologues of ITPK5, HUMLU_pri_000412F.g29.t2
  Homologues of ITPK5 = any of HUMLU_pri_005054F.g3.t1, HUMLU_pri_003752F.g9.t1
Leads to: step 2

Step 2: Conversion of InsP4 into InsP5
I(3,4,5,6)P4 + ATP -> I(1,3,4,5,6)P5 + ADP
Takes place in: cytosol
Enzyme or catalyst: ITPK, inositol-3,4,5,6-tetrakisphosphate 1-kinase activity (EC 2.7.1.134)
Where:
  I(1,3,4,5,6)P5 = myo-inositol 1,3,4,5,6-pentakisphosphate(10-)
Leads to: step 3

Step 3: Conversion of InsP5 to phytate
I(1,3,4,5,6)P5 + ATP -> IP6 + ADP
Takes place in: cytosol
Enzyme or catalyst: Homologues of IPK2, inositol-1,2,3,4,6-pentakisphosphate 5-kinase activity (EC 2.7.1.140)
Where:
  IP6 = myo-inositol hexakisphosphate(12-)
  Homologues of IPK2 = any of HUMLU_pri_000420F.g18.t1, HUMLU_pri_000156F.g22.t1, HUMLU_pri_003638F.g21.t1

Step 4: Conversion of Inositol-3P into InsP2
I3P + ATP -> I(3,4)P2 + ADP
Takes place in: cytosol
Enzyme or catalyst: HUMLU_pri_002661F.g4.t2, obsolete 2-phosphoglycerate kinase activity (EC 2.7.2)
Where:
  I3P = 1D-myo-inositol 3-phosphate
  I(3,4)P2 = 1D-myo-inositol 3,4-bisphosphate

Step 5: Conversion of Inositol-3P into Myo-Inositol
I3P + H2O -> Ins + Pi
Takes place in: cytosol
Enzyme or catalyst: HUMLU_pri_002857F.g5.t1, inositol monophosphate 1-phosphatase activity (EC 3.1.3.25)
Where:
  Ins = myo-inositol

Members (8): HUMLU_pri_000156F.g22.t1, HUMLU_pri_000412F.g29.t2, HUMLU_pri_000420F.g18.t1, HUMLU_pri_002661F.g4.t2, HUMLU_pri_002857F.g5.t1, HUMLU_pri_003638F.g21.t1, HUMLU_pri_003752F.g9.t1, HUMLU_pri_005054F.g3.t1

Name of the pathway: Phytic acid biosynthesis (lipid-independent)
Plant Reactome R-HLP-1119434; GO: obsolete myo-inositol hexakisphosphate biosynthetic process, lipid-independent (GO:0033548)

Part of: Phytic acid biosynthesis